Organism: Zoysia japonica ssp. nagirizaki
Source: MapMan bin assignment (PLAZA 5.0)

Genes assigned to this bin (1):
- Zjn_sc00001.1.g00200.1.am.mkhc

MapMan bin: Protein translocation > nucleus > nucleocytoplasmic transport > cargo receptor activities > import karyopherin (KA120)
Identifier: 23.5.1.2.7
Parent bin: Protein translocation > nucleus > nucleocytoplasmic transport > cargo receptor activities
